Pathway: Tryptophan metabolism - Tumebacillus algifaecis
KEGG pathway tab00380
Organism: Tumebacillus algifaecis (Prokaryotes > Bacteria > Bacilli > Tumebacillus)
Genes are placed on KEGG's reference pathway by orthology. The organism may not use every step.
Class: Metabolism > Amino acid metabolism

## Reactions
L-Tryptophan => L-Formylkynurenine. L-Tryptophan + Oxygen <=> L-Formylkynurenine (R00678, EC 1.13.11.11). Catalysed by tryptophan 2,3-dioxygenase: CIG75_10360.
L-Tryptophan => Indole. L-Tryptophan + H2O <=> Indole + Pyruvate + Ammonia (R00673, EC 4.1.99.1). Catalysed by tryptophanase: CIG75_15650.
3-Hydroxyanthranilate => Cinnavalininate. 2 3-Hydroxyanthranilate + 4 Oxygen <=> Cinnavalininate + 2 Superoxide + 2 Hydrogen peroxide + 2 H+ (R02670, EC 1.11.1.6). Catalysed by catalase: CIG75_09605.
Indole-3-acetaldehyde => Indole-3-acetate. Indole-3-acetaldehyde + NAD+ + H2O <=> Indole-3-acetate + NADH + H+ (R02678, EC 1.2.1.3). Catalysed by aldehyde dehydrogenase (NAD+): CIG75_04085.
2-Oxoadipate => Glutaryl-CoA. 2-Oxoadipate + CoA + NAD+ <=> Glutaryl-CoA + CO2 + NADH + H+ (R01933, EC 1.2.1.-). Catalysed by dihydrolipoyl dehydrogenase: lpdA (CIG75_18065), lpdA (CIG75_08410).
(S)-3-Hydroxybutanoyl-CoA => Acetoacetyl-CoA. (S)-3-Hydroxybutanoyl-CoA + NAD+ <=> Acetoacetyl-CoA + NADH + H+ (R01975, EC 1.1.1.35). Catalysed by 3-hydroxyacyl-CoA dehydrogenase: CIG75_09570.
Acetoacetyl-CoA => Acetyl-CoA. 2 Acetyl-CoA <=> CoA + Acetoacetyl-CoA (R00238, EC 2.3.1.9). Catalysed by acetyl-CoA C-acetyltransferase: CIG75_07190, CIG75_01905.
5-Hydroxyindoleacetaldehyde => 5-Hydroxyindoleacetate. 5-Hydroxyindoleacetaldehyde + NAD+ + H2O <=> 5-Hydroxyindoleacetate + H+ + NADH (R04903, EC 1.2.1.3). Catalysed by aldehyde dehydrogenase (NAD+): CIG75_04085.
